1,6-anhydro-N-acetylmuramate degradation in Algimonas arctica

Class: Amino-sugar metabolism. Proteins placed by automatic annotation (unreviewed entries).

Member: anhydro-N-acetylmuramic acid kinase (EC 2.7.1.170). Genes: anmK (GCM10009069_12850, A0A8J3CRM1)
  1,6-anhydro-N-acetyl-beta-muramate + ATP + H2O = N-acetyl-D-muramate 6-phosphate + ADP + H(+) [RHEA:24952]
